# Cationic antimicrobial peptide (CAMP) resistance - Paracoccus yeei
KEGG pathway pye01503
Organism: Paracoccus yeei (Prokaryotes > Bacteria > Alphaproteobacteria > Paracoccus)
The steps and any description are KEGG's general ones. This genome's genes are matched to them by orthology.
Class: Human Diseases > Drug resistance: antimicrobial

Interactions and regulation (reference wiring, genes placed by orthology):
  Key: -> activation, -| inhibition, => induced expression, =| repressed expression, --- binding, -+- dissociation, ..> indirect effect, -/- lost interaction, ... state change.
  A6J80_07735 [prtC]/A6J80_03675 [prtC] -| LL-37
  A6J80_00860 [acrA] group (A6J80_00860 [acrA], A6J80_01955 [acrA], A6J80_08420 [acrA], A6J80_05525 [acrA]) --- A6J80_05530 [acrB] group (A6J80_05530 [acrB], A6J80_01950 [acrB], A6J80_08425 [acrB], A6J80_00865 [acrB])
  the complex of A6J80_00860 [acrA] group + A6J80_05530 [acrB] group --- A6J80_08470 [tolC]
  A6J80_12820 [lpxA] -> KDO2-lipid A

Genes:
  A6J80_07735: peptidase [K01406; EC 3.4.24.40]
  A6J80_03675: hypothetical protein [K01406; EC 3.4.24.40]
  A6J80_03980: N-acetylmuramoyl-L-alanine amidase [K01448; EC 3.5.1.28]
  A6J80_02495: DegQ family serine endoprotease [K04771; EC 3.4.21.107]
  A6J80_00860: efflux RND transporter periplasmic adaptor subunit [K03585]
  A6J80_01955: efflux RND transporter periplasmic adaptor subunit [K03585]
  A6J80_08420: efflux RND transporter periplasmic adaptor subunit [K03585]
  A6J80_05525: efflux RND transporter periplasmic adaptor subunit [K03585]
  A6J80_05530: hydrophobe/amphiphile efflux-1 family RND transporter [K18138]
  A6J80_01950: hydrophobe/amphiphile efflux-1 family RND transporter [K18138]
  A6J80_08425: hydrophobe/amphiphile efflux-1 family RND transporter [K18138]
  A6J80_00865: hydrophobe/amphiphile efflux-1 family RND transporter [K18138]
  A6J80_08470: transporter [K12340]
  A6J80_12820: acyl-ACP--UDP-N-acetylglucosamine O-acyltransferase [K00677; EC 2.3.1.129]
  A6J80_00905: bifunctional lysylphosphatidylglycerol flippase/synthetase MprF [K14205; EC 2.3.2.3]
